Organism: Solanum tuberosum
Source: MapMan bin assignment (Mercator4 v7, UniTato)

Genes assigned to this bin (2):
- Soltu.DM.08G025300
- Soltu.DM.04G032770

MapMan bin: 6 > 1 > 3 > 1
Identifier: 6.1.3.1
Parent bin: Nucleotide metabolism > purines > salvage pathway
